MapMan bin: Protein biosynthesis > ribosome biogenesis > large ribosomal subunit (LSU) > LSU processome > pre-60S ribosomal subunit nuclear export
Species: Triticum turgidum
Database: MapMan bin assignment (PLAZA 5.0)
Identifier: 17.1.2.2.2
Parent bin: Protein biosynthesis > ribosome biogenesis > large ribosomal subunit (LSU) > LSU processome
Child terms with annotated genes: Protein biosynthesis > ribosome biogenesis > large ribosomal subunit (LSU) > LSU processome > pre-60S ribosomal subunit nuclear export > NOC export complexes (10); Protein biosynthesis > ribosome biogenesis > large ribosomal subunit (LSU) > LSU processome > pre-60S ribosomal subunit nuclear export > export factor (ARX1) (2); Protein biosynthesis > ribosome biogenesis > large ribosomal subunit (LSU) > LSU processome > pre-60S ribosomal subunit nuclear export > export factor (Bud20) (1); Protein biosynthesis > ribosome biogenesis > large ribosomal subunit (LSU) > LSU processome > pre-60S ribosomal subunit nuclear export > ATP-dependent export factor (MDN1) (2); Protein biosynthesis > ribosome biogenesis > large ribosomal subunit (LSU) > LSU processome > pre-60S ribosomal subunit nuclear export > export factor (NMD3) (4); Protein biosynthesis > ribosome biogenesis > large ribosomal subunit (LSU) > LSU processome > pre-60S ribosomal subunit nuclear export > export factor (MRT4) (2)

Protein biosynthesis > ribosome biogenesis > large ribosomal subunit (LSU) > LSU processome > pre-60S ribosomal subunit nuclear export > NOC export complexes (10):
TRITD2Av1G257900, TRITD1Av1G105800, TRITD6Bv1G123620, TRITD6Av1G131210, TRITD1Bv1G106280, TRITD5Bv1G048970, TRITD2Bv1G220280, TRITD5Bv1G006260, TRITD5Av1G007760, TRITD5Av1G053560

Protein biosynthesis > ribosome biogenesis > large ribosomal subunit (LSU) > LSU processome > pre-60S ribosomal subunit nuclear export > export factor (ARX1) (2):
TRITD1Av1G143620 TRITD1Bv1G135840

Protein biosynthesis > ribosome biogenesis > large ribosomal subunit (LSU) > LSU processome > pre-60S ribosomal subunit nuclear export > export factor (Bud20) (1):
TRITD4Bv1G011490

Protein biosynthesis > ribosome biogenesis > large ribosomal subunit (LSU) > LSU processome > pre-60S ribosomal subunit nuclear export > ATP-dependent export factor (MDN1) (2):
TRITD1Av1G088150 TRITD1Bv1G090090

Protein biosynthesis > ribosome biogenesis > large ribosomal subunit (LSU) > LSU processome > pre-60S ribosomal subunit nuclear export > export factor (NMD3) (4):
TRITD1Av1G126070, TRITD1Bv1G121880, TRITD3Av1G272380, TRITD3Bv1G267480

Protein biosynthesis > ribosome biogenesis > large ribosomal subunit (LSU) > LSU processome > pre-60S ribosomal subunit nuclear export > export factor (MRT4) (2):
TRITD5Av1G114630, TRITD5Bv1G097720
